A KEGG organism pathway
Organism: Spirosoma endbachense (Prokaryotes > Bacteria > Bacteroidota > Spirosoma)
The steps and any description are KEGG's general ones. This genome's genes are matched to them by orthology.

[Reaction sequence 1 (genes listed for only part of it)]
1) GTP => 2,5-Diamino-6-(5-phospho-D-ribosylamino)pyrimidin-4(3H)-one. GTP + 4 H2O <=> Formate + 2,5-Diamino-6-(5-phospho-D-ribosylamino)pyrimidin-4(3H)-one + 2 Orthophosphate (R00425, EC 3.5.4.25). Catalysed by GTP cyclohydrolase II: ribA (GJR95_03775); 3,4-dihydroxy 2-butanone 4-phosphate synthase / GTP cyclohydrolase II: GJR95_38825.
2) 2,5-Diamino-6-(5-phospho-D-ribosylamino)pyrimidin-4(3H)-one => 5-Amino-6-(5'-phosphoribosylamino)uracil. 2,5-Diamino-6-(5-phospho-D-ribosylamino)pyrimidin-4(3H)-one + H2O <=> 5-Amino-6-(5'-phosphoribosylamino)uracil + Ammonia (R03459, EC 3.5.4.26). Catalysed by diaminohydroxyphosphoribosylaminopyrimidine deaminase / 5-amino-6-(5-phosphoribosylamino)uracil reductase: ribD (GJR95_06680).
3) 5-Amino-6-(5'-phosphoribosylamino)uracil => 5-Amino-6-(5'-phospho-D-ribitylamino)uracil. 5-Amino-6-(5'-phospho-D-ribitylamino)uracil + NADP+ <=> 5-Amino-6-(5'-phosphoribosylamino)uracil + NADPH + H+ (R03458, EC 1.1.1.193). Catalysed by diaminohydroxyphosphoribosylaminopyrimidine deaminase / 5-amino-6-(5-phosphoribosylamino)uracil reductase: ribD.
4) 5-Amino-6-(5'-phospho-D-ribitylamino)uracil => 5-Amino-6-(1-D-ribitylamino)uracil. Reaction R07280. No gene is listed for this step.
5) New starting compound: D-Ribulose 5-phosphate => L-3,4-Dihydroxybutan-2-one 4-phosphate. D-Ribulose 5-phosphate <=> L-3,4-Dihydroxybutan-2-one 4-phosphate + Formate (R07281, EC 4.1.99.12). Catalysed by 3,4-dihydroxy 2-butanone 4-phosphate synthase / GTP cyclohydrolase II: GJR95_38825.
6) 5-Amino-6-(1-D-ribitylamino)uracil + L-3,4-Dihydroxybutan-2-one 4-phosphate => 6,7-Dimethyl-8-(D-ribityl)lumazine. 5-Amino-6-(1-D-ribitylamino)uracil + L-3,4-Dihydroxybutan-2-one 4-phosphate <=> 6,7-Dimethyl-8-(D-ribityl)lumazine + 2 H2O + Orthophosphate (R04457, EC 2.5.1.78). Catalysed by 6,7-dimethyl-8-ribityllumazine synthase: GJR95_30500.
7) 6,7-Dimethyl-8-(D-ribityl)lumazine => Riboflavin. 2 6,7-Dimethyl-8-(D-ribityl)lumazine <=> Riboflavin + 5-Amino-6-(1-D-ribitylamino)uracil (R00066, EC 2.5.1.9). Catalysed by riboflavin synthase: GJR95_13365.
8) Riboflavin => FMN. ATP + Riboflavin <=> ADP + FMN (R00549, EC 2.7.1.26). Catalysed by riboflavin kinase / FMN adenylyltransferase: GJR95_08220.
9) FMN => FAD. ATP + FMN <=> Diphosphate + FAD (R00161, EC 2.7.7.2). Catalysed by riboflavin kinase / FMN adenylyltransferase: GJR95_08220.

[Further reactions]
  Prenol => Dimethylallyl phosphate. Prenol + ATP <=> Dimethylallyl phosphate + ADP (R12897, EC 2.7.1.-). Catalysed by hydroxyethylthiazole kinase: thiM (GJR95_25760).

Name of this pathway: Riboflavin metabolism - Spirosoma endbachense
KEGG pathway senf00740
Class: Metabolism > Metabolism of cofactors and vitamins
